# Rapgef2
Organism: Mus musculus (translated from human by orthology)
Identifier: Q8CHG7
Protein name: Rap guanine nucleotide exchange factor 2

Regulation collected from pathway and interaction resources:
- Phosphorylation at Ser960 by Prkcq [HPRD, PhosphoSite, REACH, SIGNOR; PMID 18796635, 22888329]
- Phosphorylation at Ser1123 by Cdk5 [REACH, RLIMS-P, SIGNOR, Sparser; PMID 25189171, 25628530, 34814918]